Pathway: Pinene, camphor and geraniol degradation - Sediminibacillus dalangtanensis
KEGG pathway sedd00907
Organism: Sediminibacillus dalangtanensis (Prokaryotes > Bacteria > Bacilli > Sediminibacillus)
The steps and any description are KEGG's general ones. This genome's genes are matched to them by orthology.
Class: Metabolism > Metabolism of terpenoids and polyketides

Reactions:
- 3-Hydroxy-3-(4-methylpent-3-en-1-yl)glutaryl-CoA => 7-Methyl-3-oxo-6-octenoyl-CoA. 3-Hydroxy-3-(4-methylpent-3-en-1-yl)glutaryl-CoA <=> 7-Methyl-3-oxo-6-octenoyl-CoA + Acetate (R08090, EC 4.1.3.4). Catalysed by hydroxymethylglutaryl-CoA lyase: ERJ70_09585.
- 7-Methyl-3-oxo-6-octenoyl-CoA => 5-Methylhex-4-enoyl-CoA. 7-Methyl-3-oxo-6-octenoyl-CoA + CoA <=> 5-Methylhex-4-enoyl-CoA + Acetyl-CoA (R08091, EC 2.3.1.16). Catalysed by acetyl-CoA acyltransferase: ERJ70_13530.
- 5-Methyl-3-oxo-4-hexenoyl-CoA => 3-Methylcrotonyl-CoA. 5-Methyl-3-oxo-4-hexenoyl-CoA + CoA <=> 3-Methylcrotonyl-CoA + Acetyl-CoA (R08095, EC 2.3.1.16). Catalysed by acetyl-CoA acyltransferase: ERJ70_13530.

Other genes on the map:
- ERJ70_16040: 3-hydroxyacyl-CoA dehydrogenase [K00074; EC 1.1.1.157]
